Organism: Chlamydomonas reinhardtii
Source: MapMan bin assignment (PLAZA 5.0)

Genes assigned to this bin (1):
- CHLRE_04g217932v5 (uncharacterized protein)

MapMan bin: Protein biosynthesis > organelle machinery > plastidial ribosome > large ribosomal subunit proteome > component psRPL35
Identifier: 17.7.2.1.30
Parent bin: Protein biosynthesis > organelle machinery > plastidial ribosome > large ribosomal subunit proteome
